Organism: Halothece sp. PCC 7418, genome GCF_000317635.1 (Cyanobacteriota); 4 of 8 orthologous groups of one pathway present.

- dxs, Deoxyxylulose-5-phosphate synthase (COG1154; EC 2.2.1.7): PCC7418_RS05440 (WP_015225170.1, 638 aa)
- pdxA, 4-hydroxy-L-threonine phosphate dehydrogenase PdxA (COG1995; EC 1.1.1.262): PCC7418_RS07600 (WP_015225596.1, 357 aa)
- pdxJ, Pyridoxine 5'-phosphate synthase PdxJ (COG0854; EC 2.6.99.2): PCC7418_RS12790 (WP_015226609.1, 244 aa)
- pdxH, Pyridoxine/pyridoxamine 5'-phosphate oxidase (COG0259; EC 1.4.3.5): PCC7418_RS11665 (WP_015226389.1, 217 aa)
Not found in this genome: PdxB (COG1052), pdxK (COG2240), SNZ1 (COG0214), SNZ2 (COG0311)

Pathway or system: Pyridoxal phosphate biosynthesis.
